NADH dehydrogenase in Leptolyngbya boryana IAM M-101

Genome GCF_002142475.1 (Cyanobacteriota); 12 of 15 orthologous groups present.

- NuoB, NADH:ubiquinone oxidoreductase 20 kD subunit (chain B) or related Fe-S oxidoreductase (COG0377; EC 7.1.1.2): LBWT_RS06715 (WP_026148872.1, 242 aa), LBWT_RS08305 (WP_017289701.1, 143 aa)
- NuoD, NADH:ubiquinone oxidoreductase 49 kD subunit (chain D) (COG0649; EC 7.1.1.2): LBWT_RS04445 (WP_026148929.1, 394 aa), LBWT_RS23930 (WP_017286391.1, 394 aa)
- NuoK, NADH:ubiquinone oxidoreductase subunit 11 or 4L (chain K) (COG0713; EC 7.1.1.2): LBWT_RS23090 (WP_017286559.1, 101 aa)
- NuoA, NADH:ubiquinone oxidoreductase subunit 3 (chain A) (COG0838; EC 7.1.1.2): LBWT_RS06720 (WP_026148871.1, 120 aa)
- NuoJ, NADH:ubiquinone oxidoreductase subunit 6 (chain J) (COG0839; EC 7.1.1.2): LBWT_RS23095 (WP_017286558.1, 199 aa)
- NuoC, NADH:ubiquinone oxidoreductase 27 kD subunit (chain C) (COG0852; EC 7.1.1.2): LBWT_RS06710 (WP_239741358.1, 160 aa)
- NuoH, NADH:ubiquinone oxidoreductase subunit 1 (chain H) (COG1005; EC 7.1.1.2): LBWT_RS23105 (WP_017286556.1, 372 aa)
- NuoN, NADH:ubiquinone oxidoreductase subunit 2 (chain N) (COG1007; EC 7.1.1.2): LBWT_RS15640 (WP_017288220.1, 528 aa)
- NuoM, NADH:ubiquinone oxidoreductase subunit 4 (chain M) (COG1008; EC 7.1.1.2): LBWT_RS00880 (WP_017291219.1, 534 aa), LBWT_RS02150 (WP_017290964.1, 566 aa), LBWT_RS05720 (WP_017290233.1, 504 aa), LBWT_RS05740 (WP_017290229.1, 506 aa), LBWT_RS24430 (WP_017286283.1, 531 aa)
- NuoL, Membrane H+-translocase/NADH:ubiquinone oxidoreductase subunit 5 (chain L)/Multisubunit Na+/H+ antiporter, MnhA subunit (COG1009; EC 7.1.1.2): LBWT_RS00885 (WP_017291218.1, 690 aa), LBWT_RS05715 (WP_017290234.1, 611 aa), LBWT_RS05735 (WP_017290230.1, 632 aa)
- NuoI, Formate hydrogenlyase subunit 6/NADH:ubiquinone oxidoreductase 23 kD subunit (chain I) (COG1143; EC 7.1.1.2): LBWT_RS23100 (WP_197693408.1, 193 aa), LBWT_RS24100 (WP_026148420.1, 134 aa), LBWT_RS25520 (WP_017286058.1, 75 aa)
- NuoE, NADH:ubiquinone oxidoreductase 24 kD subunit (chain E) (COG1905; EC 7.1.1.2): LBWT_RS06590 (WP_017290055.1, 208 aa), LBWT_RS11510 (WP_017289035.1, 206 aa)
Not found in this genome: NuoG (COG1034), NuoF (COG1894), NDUFA12 (COG3761)
